MapMan bin: RNA processing > pre-RNA splicing > spliceosome-associated non-snRNP factor activities > splicing factor (RS31/40/41)
Species: Physcomitrium patens
Database: MapMan bin assignment (MapMan store resource 542)
Identifier: 16.1.4.4
Parent bin: RNA processing > pre-RNA splicing > spliceosome-associated non-snRNP factor activities

Genes assigned to this bin (1):
- pp3c16_1000v3.1
